RNA processing > organelle machinery > RNA modification > C-to-U RNA editing > PPR-type RNA editing factor activities > RNA editing factor (REME1)
Vanilla planifolia, MapMan bin assignment (PLAZA 5.0)

Identifier: 16.11.3.3.4.23
Parent bin: RNA processing > organelle machinery > RNA modification > C-to-U RNA editing > PPR-type RNA editing factor activities

Genes assigned to this bin (1):
- HPP92_017962
